Organism: Pseudogracilibacillus auburnensis. Proteins placed by automatic annotation (unreviewed entries).

Sub-pathway: D-glyceraldehyde 3-phosphate and glycerone phosphate from D-tagatose 6-phosphate
Step 1 of 2: tagatose-6-phosphate kinase (EC 2.7.1.144). Genes: DFR56_12086 (A0A2V3VLE9), rbsK (DFR56_101157, A0A2V3W9N7)
  D-tagatofuranose 6-phosphate + ATP = D-tagatofuranose 1,6-bisphosphate + ADP + H(+) [RHEA:12420]

Pathway: D-tagatose 6-phosphate degradation (carbohydrate metabolism) in Pseudogracilibacillus auburnensis.
